Organism: Chenopodium quinoa
Source: MapMan bin assignment (MapMan store resource 546)

Genes assigned to this bin (3):
- aur62029769-ra
- aur62002671-ra
- aur62034046-ra

MapMan bin: Protein biosynthesis > ribosome biogenesis > small ribosomal subunit (SSU) > SSU proteome > component eS1
Identifier: 17.1.3.1.1
Parent bin: Protein biosynthesis > ribosome biogenesis > small ribosomal subunit (SSU) > SSU proteome
